Ribosome biogenesis in eukaryotes - Thiosulfatimonas sediminis
KEGG pathway tse03008
Organism: Thiosulfatimonas sediminis (Prokaryotes > Bacteria > other Gammaproteobacteria > Thiosulfatimonas)
The steps and any description are KEGG's general ones. This genome's genes are matched to them by orthology.
Class: Genetic Information Processing > Translation

Genes
- rnc (THMIRHAS_15020): ribonuclease 3 [K03685; EC 3.1.26.3]
- orn (THMIRHAS_18480): oligoribonuclease [K13288; EC 3.1.-.-]
